Target: Kctd21
Organism: Mus musculus (translated from human by orthology)
Evidence: text mining, prediction, high-throughput screens or automatic expansion of pathway diagrams; not curated as such by hand
Identifier: B2RTJ2

Text-mined or predicted regulation:
Transcription factors without a cited paper, each regulates transcription of Kctd21: Cebpa, Egr1, Esr1, Foxa1, Gata3, Hnf4a, Tfap2c [PAZAR, DoRothEA confidence D]